MRPL3: predicted functional interactions
Reactome functional interaction network. Organism: Homo sapiens.

- MRPL3 has a predicted functional interaction (classifier score) with FASTKD2 (0.89), MTFMT (0.89), MTG1 (0.92), RPL10 (0.93), RPL13A (0.92), RPL35 (0.93), RPS14 (0.89), RPS15 (0.93), RPS3 (0.89), RPS8 (0.93).